Alpha-ribazole biosynthesis in Caloramator proteoclasticus DSM 10124

Class: Nucleoside biosynthesis. Proteins placed by automatic annotation (unreviewed entries).

Sub-pathway: alpha-ribazole from 5,6-dimethylbenzimidazole
Step 1 of 2: nicotinate-nucleotide--dimethylbenzimidazole phosphoribosyltransferase (EC 2.4.2.21). Genes: cobT (SAMN02746091_00051, A0A1M4S802)
  5,6-dimethylbenzimidazole + nicotinate beta-D-ribonucleotide = alpha-ribazole 5'-phosphate + nicotinate + H(+) [RHEA:11196]
